A KEGG organism pathway
Organism: Candidatus Njordibacter sp. Uisw_002 (Prokaryotes > Bacteria > other Gammaproteobacteria > Njordibacter)
Derived from the reference map by orthology, which does not show that the pathway is active here.
Only part of this genome's gene assignments is listed here.

[Reactions]
- Hydrogen selenide => Selenophosphoric acid. ATP + Hydrogen selenide + H2O <=> AMP + Selenophosphoric acid + Orthophosphate (R03595, EC 2.7.9.3). Catalysed by selenide, water dikinase: selD (ABXT42_05805).
- Selenate => Adenylyl selenate. ATP + Selenate <=> Diphosphate + Adenylyl selenate (R04929, EC 2.7.7.4). Catalysed by sulfate adenylyltransferase subunit 1: cysN (ABXT42_07200); sulfate adenylyltransferase subunit 2: cysD (ABXT42_07195).
- L-Selenocysteine => L-Selenocystathionine. O-Phosphorylhomoserine + L-Selenocysteine <=> L-Selenocystathionine + Orthophosphate (R04944, EC 2.5.1.48). Catalysed by cystathionine gamma-synthase: ABXT42_09405.
- L-Selenocystathionine => Selenohomocysteine. L-Selenocystathionine + H2O <=> Selenohomocysteine + Ammonia + Pyruvate (R04941, EC 4.4.1.13). Catalysed by cysteine-S-conjugate beta-lyase: ABXT42_01535.
- Selenohomocysteine => L-Selenomethionine. Selenohomocysteine + 5-Methyltetrahydropteroyltri-L-glutamate <=> L-Selenomethionine + Tetrahydropteroyltri-L-glutamate (R09365, EC 2.1.1.13). Catalysed by 5-methyltetrahydrofolate--homocysteine methyltransferase: ABXT42_06530, bmt (ABXT42_07790).
- L-Selenocysteine => L-Selenocystathionine. O-Succinyl-L-homoserine + L-Selenocysteine <=> L-Selenocystathionine + Succinate (R04946, EC 2.5.1.48). Catalysed by cystathionine gamma-synthase: ABXT42_09405.
- Selenite => Hydrogen selenide. Hydrogen selenide + 3 NADP+ + 3 H2O <=> Selenite + 3 NADPH + 5 H+ (R03596, EC 1.8.1.9). Catalysed by thioredoxin reductase (NADPH): trxB (ABXT42_11445).
- Methylselenic acid => Methaneselenol. 2 NADPH + 2 H+ + Methylselenic acid <=> 2 NADP+ + 2 H2O + Methaneselenol (R09372, EC 1.8.1.9). Catalysed by thioredoxin reductase (NADPH): trxB.

The pathway described above: Selenocompound metabolism - Candidatus Njordibacter sp. Uisw_002
KEGG pathway njo00450
Class: Metabolism > Metabolism of other amino acids
